Organism: Exserohilum turcica Et28A. Proteins placed by automatic annotation (unreviewed entries).

Sub-pathway: L-kynurenine from L-tryptophan
Step 2 of 2: arylformamidase (EC 3.5.1.9). Genes: SETTUDRAFT_97466 (R0I8X7)
  N-formyl-L-kynurenine + H2O = L-kynurenine + formate + H(+) [RHEA:13009]

Pathway: L-tryptophan degradation via kynurenine pathway (amino-acid degradation) in Exserohilum turcica Et28A.
